IL-17 signaling pathway - Panthera leo (lion)
KEGG pathway plez04657
Organism: Panthera leo (lion) (Eukaryotes > Animals > Mammals > Carnivora)
Genes are placed on KEGG's reference pathway by orthology. The organism may not use every step.
Class: Organismal Systems > Immune system

[Interactions and regulation (reference wiring, genes placed by orthology)]
IL25 activates the complex of IL17RA + IL17RB.
The complex of IL17RA + IL17RB activates TRADD and the complex of TRAF6 + TRAF3IP2.
TRADD activates FADD.
FADD activates CASP3/CASP8.
The complex of TRAF6 + TRAF3IP2 indirectly activates NFKB1/RELA and FOS group (FOS, FOSB, JUN, JUND, FOSL1).
FOS group induces expression of IL4, IL5, IL13 and CCL17.
NFKB1/RELA induces expression of IL4, IL5, IL13 and CCL17.
TRAF3IP2 activates IL17A and IL17RA.
IL17A activates the complex of IL17RA + IL17RC.
The complex of IL17RA + IL17RC indirectly activates MAPK1/MAPK3 and GSK3B.
The complex of IL17RA + IL17RC binds TRAF3IP2.
TRAF3IP2 activates the complex of TRAF5 + TRAF2.
TRAF3IP2 activates TRAF6 by ubiquitination.
TRAF6 activates the complex of MAP3K7 + TAB2 and CEBPB.
TRAF6 indirectly activates MAPK14 group (MAPK14, MAPK13, MAPK12, MAPK11, MAPK8, MAPK9, MAPK10, MAPK1, MAPK3, MAPK4, MAPK6, MAPK7, MAPK15).
The complex of MAP3K7 + TAB2 activates the complex of IKBKB + CHUK by phosphorylation.
The complex of IKBKB + CHUK phosphorylates NFKBIA.
MAPK14 group activates FOS group.
FOS group induces expression of 122218150 [CXCL1_2_3], CXCL6, CXCL8/122218152 [IL8], CXCL10, 122206383 [CCL2], 122206694 [CCL7], CCL20, IL6, TNF, PTGS2, CSF3, CSF2, MUC5AC/MUC5B, S100A8, S100A9, 122205305 [LCN2], MMP1/122200248 [MMP1], 122199714 [MMP3] and MMP13.
CEBPB induces expression of 122218150 [CXCL1_2_3], CXCL6, CXCL8/122218152 [IL8], CXCL10, 122206383 [CCL2], 122206694 [CCL7], CCL20, IL6, TNF, PTGS2, CSF3, CSF2, MUC5AC/MUC5B, S100A8, S100A9, 122205305 [LCN2], MMP1/122200248 [MMP1], 122199714 [MMP3] and MMP13.
The complex of TRAF5 + TRAF2 activates ELAVL1.
The complex of TRAF5 + TRAF2 inhibits SRSF1.
GSK3B inhibits CEBPB by phosphorylation.
MAPK1/MAPK3 inhibits CEBPB by phosphorylation.
TRAF3 inhibits the complex of IL17RA + IL17RC.
The complex of TNFAIP3 + ANAPC5 inhibits TRAF6.
The complex of TNFAIP3 + ANAPC5 binds the complex of IL17RA + IL17RC.
TBK1 inhibits TRAF3IP2 by phosphorylation.
NFKB1/RELA induces expression of 122218150 [CXCL1_2_3], CXCL6, CXCL8/122218152 [IL8], CXCL10, 122206383 [CCL2], 122206694 [CCL7], CCL20, IL6, TNF, PTGS2, CSF3, CSF2, MUC5AC/MUC5B, S100A8, S100A9, 122205305 [LCN2], MMP1/122200248 [MMP1], 122199714 [MMP3] and MMP13.
NFKB1/RELA dissociates from NFKBIA.
IL17F activates the complex of IL17RA + IL17RC.
TRAF4 inhibits TRAF3IP2.
IKBKE activates TRAF3IP2 by phosphorylation.
USP25 inhibits TRAF6 and the complex of TRAF5 + TRAF2.
IL17C activates the complex of IL17RA + IL17RE.
The complex of IL17RA + IL17RE activates the complex of TRAF6 + TRAF3IP2.
The complex of TRAF6 + TRAF3IP2 indirectly activates NFKB1/RELA and FOS group.
FOS group induces expression of IL1B and IFNG.
NFKB1/RELA induces expression of IL1B and IFNG.
IL17B activates IL17RB.
IL17RB activates the complex of TRAF6 + TRAF3IP2.
The complex of TRAF6 + TRAF3IP2 indirectly activates NFKB1/RELA and FOS group.

[Genes]
MMP1 (122200004): matrix metalloproteinase-1 (interstitial collagenase) [K01388; EC 3.4.24.7]
122200248: matrix metalloproteinase-1 (interstitial collagenase) [K01388; EC 3.4.24.7]
122199714: matrix metalloproteinase-3 (stromelysin 1, progelatinase) [K01394; EC 3.4.24.17]
CASP3 (122217378): caspase 3 [K02187; EC 3.4.22.56]
FADD (122200655): FAS-associated death domain protein [K02373]
NFKB1 (122218004): nuclear factor NF-kappa-B p105 subunit [K02580]
GSK3B (122229720): glycogen synthase kinase 3 beta [K03083; EC 2.7.11.26]
TNF (122219685): tumor necrosis factor superfamily, member 2 [K03156]
TRADD (122207942): tumor necrosis factor receptor type 1-associated DEATH domain protein [K03171]
TRAF2 (122204872): TNF receptor-associated factor 2 [K03173; EC 2.3.2.27]
TRAF3 (122223157): TNF receptor-associated factor 3 [K03174]
TRAF6 (122200161): TNF receptor-associated factor 6 [K03175; EC 2.3.2.27]
ANAPC5 (122203823): anaphase-promoting complex subunit 5 [K03352]
HSP90AB1 (122219969): molecular chaperone HtpG [K04079]
HSP90AA1 (122223144): molecular chaperone HtpG [K04079]
MAPK1 (122203763): mitogen-activated protein kinase 1/3 [K04371; EC 2.7.11.24]
MAPK3 (122209715): mitogen-activated protein kinase 1/3 [K04371; EC 2.7.11.24]
FOS (122222954): proto-oncogene protein c-fos [K04379]
CASP8 (122226484): caspase 8 [K04398; EC 3.4.22.61]
TAB2 (122220476): TAK1-binding protein 2 [K04404]
MAP3K7 (122220179): mitogen-activated protein kinase kinase kinase 7 [K04427; EC 2.7.11.25]
MAPK8 (122202777): mitogen-activated protein kinase 8/9/10 (c-Jun N-terminal kinase) [K04440; EC 2.7.11.24]
MAPK9 (122216097): mitogen-activated protein kinase 8/9/10 (c-Jun N-terminal kinase) [K04440; EC 2.7.11.24]
MAPK10 (122218073): mitogen-activated protein kinase 8/9/10 (c-Jun N-terminal kinase) [K04440; EC 2.7.11.24]
MAPK14 (122219824): p38 MAP kinase [K04441; EC 2.7.11.24]
MAPK13 (122219827): p38 MAP kinase [K04441; EC 2.7.11.24]
MAPK12 (122225290): p38 MAP kinase [K04441; EC 2.7.11.24]
MAPK11 (122225291): p38 MAP kinase [K04441; EC 2.7.11.24]
JUN (122227677): transcription factor AP-1 [K04448]
JUND (122214176): transcription factor jun-D [K04449]
MAPK7 (122205825): mitogen-activated protein kinase 7 [K04464; EC 2.7.11.24]
CHUK (122202685): inhibitor of nuclear factor kappa-B kinase subunit alpha [K04467; EC 2.7.11.10]
FOSL1 (122200806): fos-like antigen 1 [K04502]
IL1B (122216319): interleukin 1 beta [K04519]
IFNG (122223669): interferon gamma [K04687]
NFKBIA (122222464): NF-kappa-B inhibitor alpha [K04734]
RELA (122199286): transcription factor p65 [K04735]
IL17RA (122224068): interleukin 17 receptor A [K05164]
IL17RB (122214462): interleukin 17 receptor B [K05165]
IL17RC (122203552): interleukin 17 receptor C [K05166]
IL17RE (122203532): interleukin 17 receptor E [K05168]
IL6 (122213501): interleukin 6 [K05405]
TBK1 (122224782): TANK-binding kinase 1 [K05410; EC 2.7.11.10]
CSF3 (122206544): granulocyte colony-stimulating factor [K05423]
CSF2 (122200288): granulocyte-macrophage colony-stimulating factor [K05427]
IL5 (122200306): interleukin 5 [K05428]
IL4 (122229968): interleukin 4 [K05430]
IL13 (122217614): interleukin 13 [K05435]
IL17A (122220691): interleukin 17A [K05489]
IL17B (122201732): interleukin 17B [K05490]
IL17C (122207767): interleukin 17C [K05491]
IL17D (122211144): interleukin 17D [K05492]
IL25 (122222354): interleukin 17E [K05493]
IL17F (122220019): interleukin 17F [K05494]
122218150: growth-regulated alpha protein-like [K05505]
CXCL6 (122218154): C-X-C motif chemokine 5/6 [K05506]
122206694: C-C motif chemokine 7 [K05509]
MAPK4 (122203479): mitogen-activated protein kinase 4/6 [K06855; EC 2.7.11.24]
MAPK6 (122222029): mitogen-activated protein kinase 4/6 [K06855; EC 2.7.11.24]
IKBKB (122217580): inhibitor of nuclear factor kappa-B kinase subunit beta [K07209; EC 2.7.11.10]
IKBKE (122211747): inhibitor of nuclear factor kappa-B kinase subunit epsilon [K07211; EC 2.7.11.10]
MMP13 (122199914): matrix metalloproteinase-13 (collagenase 3) [K07994; EC 3.4.24.-]
FOSB (122208665): protein FosB [K09029]
HSP90B1 (122225012): heat shock protein 90kDa beta [K09487]
TRAF4 (122206189): TNF receptor-associated factor 4 [K09848]
TRAF5 (122211458): TNF receptor-associated factor 5 [K09849]
CXCL8 (122217113): interleukin 8 [K10030]
122218152: interleukin 8 [K10030]
CEBPB (122215427): CCAAT/enhancer binding protein (C/EBP), beta [K10048]
USP25 (122230314): ubiquitin carboxyl-terminal hydrolase 25 [K11849; EC 3.4.19.12]
TNFAIP3 (122220425): tumor necrosis factor, alpha-induced protein 3 [K11859; EC 3.4.19.12]
PTGS2 (122211393): prostaglandin-endoperoxide synthase 2 [K11987; EC 1.14.99.1]
CXCL10 (122218137): C-X-C motif chemokine 10 [K12671]
SRSF1 (122207150): serine/arginine-rich splicing factor 1 [K12890]
ELAVL1 (122213876): (RefSeq) ELAV-like protein 1 [K13088]
MUC5AC (122199615): mucin-5 [K13908]
MUC5B (122201377): mucin-5 [K13908]
122206383: C-C motif chemokine 2 [K14624]
CCL20 (122228346): C-C motif chemokine 20 [K14625]
MAPK15 (122210951): mitogen-activated protein kinase 15 [K19603; EC 2.7.11.24]
CCL17 (122208844): C-C motif chemokine 17 [K21083]
TRAF3IP2 (122220281): adaptor protein CIKS [K21124]
S100A8 (122212171): protein S100-A8 [K21127]
S100A9 (122212146): protein S100-A9 [K21128]
122205305: neutrophil gelatinase-associated lipocalin-like isoform X1 [K21129]
